Siroheme biosynthesis in Komagataeibacter xylinus

Class: Porphyrin-containing compound metabolism. Proteins placed by automatic annotation (unreviewed entries).

Sub-pathway: sirohydrochlorin from precorrin-2
Step 1 of 1: precorrin-2 dehydrogenase (EC 1.3.1.76). Genes: cobA (CFR75_07995, A0A318PI92)
  precorrin-2 + NAD(+) = sirohydrochlorin + NADH + 2 H(+) [RHEA:15613]
